D-glucarate degradation in Pantoea alhagi

Class: Carbohydrate acid metabolism. Proteins placed by automatic annotation (unreviewed entries).

Sub-pathway: 2,5-dioxopentanoate from D-glucarate
Step 1 of 2: glucarate dehydratase (EC 4.2.1.40). Genes: B1H58_11465 (A0A1W6B689)
  D-glucarate = 5-dehydro-4-deoxy-D-glucarate + H2O [RHEA:14573]
